Chorismate biosynthesis in Sphingomonas koreensis

Class: Metabolic intermediate biosynthesis. Proteins placed by automatic annotation (unreviewed entries).

Sub-pathway: chorismate from D-erythrose 4-phosphate and phosphoenolpyruvate
Step 2 of 7: 3-dehydroquinate synthase (EC 4.2.3.4). Genes: aroB (BRX40_18670, A0A1L6JE50)
  7-phospho-2-dehydro-3-deoxy-D-arabino-heptonate = 3-dehydroquinate + phosphate [RHEA:21968]
Step 3 of 7: 3-dehydroquinate dehydratase (EC 4.2.1.10). Genes: aroQ (BRX40_14850, A0A1L6JC74)
  3-dehydroquinate = 3-dehydroshikimate + H2O [RHEA:21096]
Step 4 of 7: shikimate dehydrogenase (NADP(+)) (EC 1.1.1.25). Genes: aroE (BRX40_03655, A0A1L6J6P6)
  shikimate + NADP(+) = 3-dehydroshikimate + NADPH + H(+) [RHEA:17737]
Step 5 of 7: shikimate kinase (EC 2.7.1.71). Genes: aroK (BRX40_18665, A0A1L6JED0)
  shikimate + ATP = 3-phosphoshikimate + ADP + H(+) [RHEA:13121]
Step 6 of 7: 3-phosphoshikimate 1-carboxyvinyltransferase (EC 2.5.1.19). Genes: aroA (BRX40_14225, A0A1L6JBZ1)
  3-phosphoshikimate + phosphoenolpyruvate = 5-O-(1-carboxyvinyl)-3-phosphoshikimate + phosphate [RHEA:21256]
Step 7 of 7: chorismate synthase (EC 4.2.3.5). Genes: aroC (BRX40_04790, A0A1L6J7G8)
  5-O-(1-carboxyvinyl)-3-phosphoshikimate = chorismate + phosphate [RHEA:21020]
